Pathway: Phenylalanine, tyrosine and tryptophan biosynthesis - Paenarthrobacter ilicis
KEGG pathway pil00400
Organism: Paenarthrobacter ilicis (Prokaryotes > Bacteria > Actinomycetota > Paenarthrobacter)
Genes are placed on KEGG's reference pathway by orthology. The organism may not use every step.
Only part of this genome's gene assignments is listed here.
Class: Metabolism > Amino acid metabolism

## Reactions
2-Dehydro-3-deoxy-D-arabino-heptonate 7-phosphate => 3-Dehydroquinate. 2-Dehydro-3-deoxy-D-arabino-heptonate 7-phosphate <=> 3-Dehydroquinate + Orthophosphate (R03083, EC 4.2.3.4). Catalysed by 3-dehydroquinate synthase: aroB (GMCHHGAN_002031).
